# Homologous recombination - Borreliella spielmanii
KEGG pathway bspi03440
Organism: Borreliella spielmanii (Prokaryotes > Bacteria > Spirochaetota > Borreliella)
Projected from a reference pathway through KEGG orthologs, so not all of it need apply to this organism.
Class: Genetic Information Processing > Replication and repair

Genes:
- recJ (QIA25_01860): single-stranded-DNA-specific exonuclease RecJ [K07462; EC 3.1.-.-]
- QIA25_01170: single-stranded DNA-binding protein [K03111]
- recA (QIA25_01255): recombinase RecA [K03553]
- polA (QIA25_03330): DNA polymerase I [K02335; EC 2.7.7.7]
- ruvA (QIA25_00725): Holliday junction branch migration protein RuvA [K03550]
- ruvB (QIA25_00720): Holliday junction branch migration DNA helicase RuvB [K03551; EC 5.6.2.4]
- recG (QIA25_03500): ATP-dependent DNA helicase RecG [K03655; EC 5.6.2.4]
- recB (QIA25_03795): exodeoxyribonuclease V subunit beta [K03582; EC 3.1.11.5]
- QIA25_03800: exodeoxyribonuclease V subunit gamma [K03583; EC 3.1.11.5]
- recD (QIA25_03790): exodeoxyribonuclease V subunit alpha [K03581; EC 3.1.11.5]
- dnaE (QIA25_03490): DNA polymerase III subunit alpha [K02337; EC 2.7.7.7]
- dnaN (QIA25_02780): DNA polymerase III subunit beta [K02338; EC 2.7.7.7]
- dnaX (QIA25_02920): DNA polymerase III subunit gamma/tau [K02343; EC 2.7.7.7]
- QIA25_04465: hypothetical protein [K02343; EC 2.7.7.7]
- holA (QIA25_02865): DNA polymerase III subunit delta [K02340; EC 2.7.7.7]
- priA (QIA25_00680): primosomal protein N' [K04066; EC 5.6.2.4]
